Prephenate biosynthesis in Streptohalobacillus salinus

Class: Metabolic intermediate biosynthesis. Proteins placed by automatic annotation (unreviewed entries).

Sub-pathway: prephenate from chorismate
Step 1 of 1: chorismate mutase (EC 5.4.99.5). Genes: DES38_104161 (A0A2V3WF20)
  chorismate = prephenate [RHEA:13897]
